MapMan bin: Nutrient uptake > nitrogen assimilation > systemic nitrogen signalling > CEP-receptor kinase (CEPR)
Species: Erigeron canadensis
Database: MapMan bin assignment (PLAZA 5.0)
Identifier: 25.1.1.2
Parent bin: Nutrient uptake > nitrogen assimilation > systemic nitrogen signalling

Genes assigned to this bin (2):
- ECA232G2560
- ECA246G4594
